MapMan bin: Lipid metabolism > fatty acid biosynthesis > citrate shuttle > cytosolic NAD-dependent malate dehydrogenase
Species: Triticum turgidum
Database: MapMan bin assignment (PLAZA 5.0)
Identifier: 5.1.1.3
Parent bin: Lipid metabolism > fatty acid biosynthesis > citrate shuttle

Genes assigned to this bin (1):
- TRITD1Av1G097410
